Amino acids and related molecules in Neptunomonas japonica DSM 18939
Subsystem of EMBL GEMs Neptunomonas japonica DSM 18939, a genome-scale metabolic model of Neptunomonas japonica DSM 18939. It holds 8 reactions and 4 genes.
The model file names no subsystems; reactions are grouped by the subsystem or pathway that their identifiers have in BiGG, VMH, KEGG or MetaCyc, so a group may be only a fragment of its pathway.

- (R)-2,3-Dihydroxy-3-methylpentanoate -> H2O + R 2 Oxo 3 methylpentanoate in the cytosol. Dihydroxy acid dehydratase  2 3 dihydroxy 3 methylpentanoate, no gene assigned.
- H2O + L-Isoleucine + NAD+ <-> H+ + NADH + Ammonium + R 2 Oxo 3 methylpentanoate in the cytosol. Isoleucine dehydrogenase (EC 1.4.1.20, 1.4.1.9), encoded by WP_028469270.1.
- NAD+ + 3-Hydroxy-2-methylpropanoate -> H+ + NADH + 2R 2 Methyl 3 oxopropanoate in the cytosol. 3 hydroxyisobutyrate dehydrogenase, no gene assigned.
- CoA + NAD+ + S Methylmalonate semialdehyde -> CO2 + NADH + Propanoyl-CoA in the cytosol. Methylmalonate semialdehyde dehydrogenase  acylating, encoded by WP_028467851.1.
- O-Succinyl-L-homoserine + Methanethiol -> H+ + L-Methionine + Succinate in the cytosol. O succinylhomoserine lyase  methanethiol (EC 4.2.99.9), no gene assigned.
- Hydrogen peroxide + L-Methionine -> H2O + L Methionine S oxide in the cytosol. L methionine S oxide reductase  H2O2, encoded by WP_028470895.1.
- Reduced thioredoxin + L Methionine S oxide -> H2O + L-Methionine + Oxidized thioredoxin in the cytosol. L methionine S oxide reductase  trdrd (EC 1.8.4.13, 1.8.4.14), encoded by WP_028470895.1.
- L-Cysteine + H2O -> H+ + Hydrogen sulfide + Ammonium + Pyruvate in the cytosol. Tryptophanase  L cysteine (EC 4.4.1.1, 4.4.1.28, 4.4.1.8), encoded by WP_036552256.1.

Genes: WP_028469270.1, WP_028470895.1, WP_028467851.1, WP_036552256.1